Pathway: Protein export - Streptomyces glycanivorans
KEGG pathway sgly03060
Organism: Streptomyces glycanivorans (Prokaryotes > Bacteria > Actinomycetota > Streptomyces)
Projected from a reference pathway through KEGG orthologs, so not all of it need apply to this organism.
Only part of this genome's gene assignments is listed here.
Class: Genetic Information Processing > Folding, sorting and degradation

## Genes
- P8A20_27065: ArsA-related P-loop ATPase [K01551; EC 7.3.2.7, 7.3.-.-]
- ffs (P8A20_17245): signal recognition particle 4.5S RNA [K01983]
- secA (P8A20_21925): preprotein translocase subunit SecA [K03070; EC 7.4.2.8]
- secE (P8A20_14605): preprotein translocase subunit SecE [K03073]
- secF (P8A20_31150): preprotein translocase subunit SecF [K03074]
- secG (P8A20_27985): preprotein translocase subunit SecG [K03075]
- secY (P8A20_14280): preprotein translocase subunit SecY [K03076]
- lepB (P8A20_09885): signal peptidase I [K03100; EC 3.4.21.89]
- lepB (P8A20_09890): signal peptidase I [K03100; EC 3.4.21.89]
- lepB (P8A20_09895): signal peptidase I [K03100; EC 3.4.21.89]
- lepB (P8A20_09900): signal peptidase I [K03100; EC 3.4.21.89]
- lspA (P8A20_27345): signal peptidase II [K03101; EC 3.4.23.36]
- ffh (P8A20_09940): signal recognition particle subunit SRP54 [K03106; EC 3.6.5.4]
- ftsY (P8A20_09970): fused signal recognition particle receptor [K03110]
- tatA (P8A20_02685): sec-independent protein translocase protein TatA [K03116]
- tatA (P8A20_29835): sec-independent protein translocase protein TatA [K03116]
- tatA (P8A20_32020): sec-independent protein translocase protein TatA [K03116]
- tatC (P8A20_29840): sec-independent protein translocase protein TatC [K03118]
- yajC (P8A20_31140): preprotein translocase subunit YajC [K03210]
- secD (P8A20_04595): SecD/SecF fusion protein [K12257]
